Organism: Acinonyx jubatus. Proteins placed by automatic annotation (unreviewed entries).

Sub-pathway: (R)-lactate from methylglyoxal
Step 1 of 2: lactoylglutathione lyase (EC 4.4.1.5). Genes: GLO1 (A0A6I9ZRQ0)
  (R)-S-lactoylglutathione = methylglyoxal + glutathione [RHEA:19069]

Pathway: methylglyoxal degradation (secondary metabolite metabolism) in Acinonyx jubatus.
